Gluconeogenesis in Suicoccus acidiformans

Class: Carbohydrate biosynthesis. Proteins placed by automatic annotation (unreviewed entries).

Member: fructose-bisphosphatase (EC 3.1.3.11). Genes: fbp (CL176_10640, A0A347WMV5)
  beta-D-fructose 1,6-bisphosphate + H2O = beta-D-fructose 6-phosphate + phosphate [RHEA:11064]
Member: glucose-6-phosphate isomerase (EC 5.3.1.9). Genes: pgi (CL176_03980, A0A347WJK1)
  alpha-D-glucose 6-phosphate = beta-D-fructose 6-phosphate [RHEA:11816]
Member: triose-phosphate isomerase (EC 5.3.1.1). Genes: tpiA (CL176_03480, A0A347WJB0)
  D-glyceraldehyde 3-phosphate = dihydroxyacetone phosphate [RHEA:18585]
